Mitophagy - animal - Struthio camelus australis (South African ostrich)
KEGG pathway scam04137
Organism: Struthio camelus australis (South African ostrich) (Eukaryotes > Animals > Birds > Palaeognathae)
The steps and any description are KEGG's general ones. This genome's genes are matched to them by orthology.
Class: Cellular Processes > Transport and catabolism

Mitochondria act as the energy powerhouse of the cell, and are essential for eukaryotic cells to grow and function normally. However, deleterious byproducts of oxidative phosphorylation process called reactive oxidative species (ROS) lead to mitochondrial dysfunction. If the damage is too excessive to be repaired, such mitochondria are selectively recognized and targeted for degradation by a specific mode of autophagy, termed mitophagy. The loss of the mitochondrial membrane potential can induce mitophagy, involving the kinase PINK1 and the E3 ligase Parkin. PINK1 serves as the sensor for the mitochondrial depolarization and recruits Parkin, followed by ubiquitin-dependent recruitment of mitophagy receptors. There are also several PINK1/Parkin-independent mitophagy pathways, in which a group of LIR-containing receptors are required in response to different stimuli. Mitophagy contributes to the maintenance of a healthy mitochondrial network and the prevention of programmed cell death.

Interactions and regulation (reference wiring, genes placed by orthology)
Key: -> activation, -| inhibition, => induced expression, =| repressed expression, --- binding, -+- dissociation, ..> indirect effect, -/- lost interaction, ... state change.
AMFR -> the complex of UBA52 group (UBA52, RPS27A, UBB, UBC) + MFN1 group (MFN1, MFN2, RHOT1, RHOT2, FKBP8, TOMM70A) (ubiquitination)
SMURF2/SMURF1 -> the complex of UBA52 group + MFN1 group (ubiquitination)
TRAF2 -> the complex of UBA52 group + MFN1 group (ubiquitination)
MARCH5 -> the complex of UBA52 group + MFN1 group (ubiquitination)
AMBRA1 -> PINK1
PINK1 -> BCL2L1 (phosphorylation)
BCL2L1 -| PGAM5
PGAM5 -| FUNDC1 (dephosphorylation)
FUNDC1 --- GABARAPL2 group (GABARAPL2, MAP1LC3A, MAP1LC3C, MAP1LC3B, 104152140 [GABARAP], 104153915 [MAP1LC])
the complex of PINK1 + TOMM40L + TOMM70A + TOMM20 -> SIAH1; ARIH1; BECN1
the complex of PINK1 + TOMM40L + TOMM70A + TOMM20 -> PARK2 (phosphorylation)
ARIH1 -> the complex of UBA52 group + MFN1 group (ubiquitination)
SIAH1 -> the complex of UBA52 group + MFN1 group (ubiquitination)
PARK2 -> the complex of UBA52 group + MFN1 group (ubiquitination)
PARK2 -| MFN2
MFN2 --- OPA1
MUL1/104148842 [MUL1] -> the complex of UBA52 group + MFN1 group (ubiquitination)
TBK1 -> SQSTM1; CALCOCO2; OPTN (phosphorylation)
CALCOCO2 --- GABARAPL2 group
SQSTM1 --- GABARAPL2 group
OPTN --- GABARAPL2 group
USP8 -> PARK2
USP15 -| MFN1 group
MFN1 group --- TAX1BP1; SQSTM1; CALCOCO2; OPTN; NBR1
TAX1BP1 --- GABARAPL2 group
NBR1 --- GABARAPL2 group
USP30 -| MFN1 group
CSNK2A1/CSNK2A2/104145360 [CSNK2A] -| FUNDC1 (phosphorylation)
SRC -| FUNDC1 (phosphorylation)
ULK1 -> FUNDC1; BNIP3 (phosphorylation)
BNIP3 --- GABARAPL2 group
EIF2AK3 phosphorylates EIF2S1
EIF2S1 -> ATF4
ATF4 => PARK2
HRAS group (HRAS, KRAS, NRAS, MRAS, RRAS2) -> HIF1A (indirect effect)
HIF1A => BNIP3
MAPK9/MAPK10/MAPK8 -> JUN (phosphorylation)
E2F1 => BNIP3
BCL2L13 --- GABARAPL2 group
FKBP8 --- GABARAPL2 group
MUL1/104148842 [MUL1] --- GABARAPL2 group
SAMM50 --- GABARAPL2 group
PHB2 --- GABARAPL2 group
NLRX1 --- GABARAPL2 group
MTX3/MTX2 --- GABARAPL2 group
FOXO3 -> CITED2
RABGEF1 -> RAB5A/RAB5B/RAB5C
the complex of MON1A + CCZ1 -> RAB7A/RAB7B
PARK2 -> MITF; TFEB (indirect effect)
TBC1D15 -> RAB7A/RAB7B

Genes
AMBRA1 (104150415): LOW QUALITY PROTEIN: activating molecule in BECN1-regulated autophagy protein 1 [K17985]
PINK1 (104153650): serine/threonine-protein kinase PINK1, mitochondrial [K05688; EC 2.7.11.1]
TOMM40L (104139667): mitochondrial import receptor subunit TOM40B [K11518]
TOMM20 (104147859): mitochondrial import receptor subunit TOM20 homolog [K17770]
TOMM70A (104144303): mitochondrial import receptor subunit TOM70 [K17768]
PARK2 (104152834): E3 ubiquitin-protein ligase parkin [K04556; EC 2.3.2.31]
MARCH5 (104146033): E3 ubiquitin-protein ligase MARCH5 [K10660; EC 2.3.2.27]
TRAF2 (104139746): TNF receptor-associated factor 2 isoform X1 [K03173; EC 2.3.2.27]
SMURF2 (104146761): E3 ubiquitin-protein ligase SMURF2 [K04678; EC 2.3.2.26]
SMURF1 (104150841): E3 ubiquitin-protein ligase SMURF1 [K04678; EC 2.3.2.26]
AMFR (104146285): E3 ubiquitin-protein ligase AMFR isoform X1 [K10636; EC 2.3.2.36]
104148842: mitochondrial ubiquitin ligase activator of nfkb 1-A-like [K15688; EC 2.3.2.27]
MUL1 (104149145): mitochondrial ubiquitin ligase activator of NFKB 1 [K15688; EC 2.3.2.27]
SIAH1 (104146337): E3 ubiquitin-protein ligase SIAH1 [K04506; EC 2.3.2.27]
ARIH1 (104144595): E3 ubiquitin-protein ligase ARIH1 [K11968; EC 2.3.2.31]
MFN1 (104149949): mitofusin-1 isoform X1 [K21356; EC 3.6.5.-]
MFN2 (104141854): LOW QUALITY PROTEIN: mitofusin-2 [K06030; EC 3.6.5.-]
RHOT1 (104146750): mitochondrial Rho GTPase 1 isoform X1 [K07870; EC 3.6.5.-]
RHOT2 (104149517): mitochondrial Rho GTPase 2 isoform X1 [K07871; EC 3.6.5.-]
UBA52 (104145830): ubiquitin-60S ribosomal protein L40 [K02927]
RPS27A (104140362): ubiquitin-40S ribosomal protein S27a [K02977]
UBB (104142800): polyubiquitin-B [K08770]
UBC (104138828): polyubiquitin-C [K08770]
TAX1BP1 (104145086): tax1-binding protein 1 [K21347]
SQSTM1 (104142261): sequestosome-1 isoform X1 [K14381]
CALCOCO2 (104144341): calcium-binding and coiled-coil domain-containing protein 2 [K21348]
OPTN (104147686): optineurin [K19946]
NBR1 (104141230): next to BRCA1 gene 1 protein isoform X1 [K17987]
TBK1 (104142062): serine/threonine-protein kinase TBK1 [K05410; EC 2.7.11.10]
GABARAPL2 (104151929): gamma-aminobutyric acid receptor-associated protein-like 2 [K08341]
104152140: gamma-aminobutyric acid receptor-associated protein-like 1 [K08341]
104153915: microtubule-associated proteins 1A/1B light chain 3C-like [K10435]
MAP1LC3A (104147956): microtubule-associated proteins 1A/1B light chain 3A [K10435]
MAP1LC3C (104148104): microtubule-associated proteins 1A/1B light chain 3C [K10435]
MAP1LC3B (104140958): microtubule-associated proteins 1A/1B light chain 3B [K10435]
BECN1 (104153615): beclin-1 [K08334]
USP8 (104148245): ubiquitin carboxyl-terminal hydrolase 8 isoform X1 [K11839; EC 3.4.19.12]
USP15 (104143154): ubiquitin carboxyl-terminal hydrolase 15 [K21343; EC 3.4.19.12]
USP30 (104149386): ubiquitin carboxyl-terminal hydrolase 30 [K11851; EC 3.4.19.12]
BCL2L1 (104142529): bcl-2-like protein 1 [K04570]
PGAM5 (104138912): serine/threonine-protein phosphatase PGAM5, mitochondrial [K15637; EC 3.1.3.16]
104145360: LOW QUALITY PROTEIN: casein kinase II subunit alpha-like [K03097; EC 2.7.11.1]
CSNK2A1 (104148024): casein kinase II subunit alpha isoform X1 [K03097; EC 2.7.11.1]
CSNK2A2 (104138466): casein kinase II subunit alpha' [K03097; EC 2.7.11.1]
SRC (104141741): proto-oncogene tyrosine-protein kinase Src [K05704; EC 2.7.10.2]
ULK1 (104138909): serine/threonine-protein kinase ULK1 [K21357; EC 2.7.11.1]
FUNDC1 (104147131): FUN14 domain-containing protein 1 [K17986]
BNIP3 (104141288): BCL2/adenovirus E1B 19 kDa protein-interacting protein 3 [K15464]
BCL2L13 (104147265): bcl-2-like protein 13 [K15485]
FKBP8 (104145818): peptidyl-prolyl cis-trans isomerase FKBP8 [K09574; EC 5.2.1.8]
SAMM50 (104146674): sorting and assembly machinery component 50 homolog [K07277]
PHB2 (104150753): prohibitin-2 [K17081]
NLRX1 (104141122): NLR family member X1 [K12653]
MTX3 (104152995): metaxin-3 [K17776]
MTX2 (104148564): metaxin-2 [K17776]
EIF2AK3 (104151413): eukaryotic translation initiation factor 2-alpha kinase 3 [K08860; EC 2.7.11.1]
EIF2S1 (104140239): eukaryotic translation initiation factor 2 subunit 1 [K03237]
ATF4 (104137883): cyclic AMP-dependent transcription factor ATF-4 [K04374]
MAPK9 (104142382): mitogen-activated protein kinase 9 isoform X1 [K04440; EC 2.7.11.24]
MAPK10 (104145156): mitogen-activated protein kinase 10 [K04440; EC 2.7.11.24]
MAPK8 (104146010): mitogen-activated protein kinase 8 isoform X1 [K04440; EC 2.7.11.24]
JUN (104152786): transcription factor AP-1 [K04448]
HRAS (104143715): GTPase HRas [K02833]
KRAS (104154112): GTPase KRas isoform X1 [K07827]
NRAS (104142365): GTPase NRas [K07828]
MRAS (104139604): ras-related protein M-Ras isoform X1 [K07831]
RRAS2 (104150464): ras-related protein R-Ras2 [K07830]
E2F1 (104147959): transcription factor E2F1 [K17454]
HIF1A (104141438): hypoxia-inducible factor 1-alpha [K08268]
SP1 (104145526): transcription factor Sp1 [K04684]
FOXO3 (104145428): forkhead box protein O3 isoform X1 [K09408]
CITED2 (104153178): cbp/p300-interacting transactivator 2 [K21361]
MITF (104140969): microphthalmia-associated transcription factor [K09455]
TFEB (104150798): transcription factor EB [K15590]
RABGEF1 (104144720): rab5 GDP/GTP exchange factor isoform X1 [K20131]
RAB5A (104145066): ras-related protein Rab-5A [K07887]
RAB5B (104151976): ras-related protein Rab-5B [K07888]
RAB5C (104152412): ras-related protein Rab-5C [K07889]
MON1A (104147849): vacuolar fusion protein MON1 homolog A isoform X1 [K20195]
CCZ1 (104149641): vacuolar fusion protein CCZ1 homolog isoform X1 [K27045]
RAB7A (104140518): ras-related protein Rab-7a [K07897; EC 3.6.5.2]
RAB7B (104142396): ras-related protein Rab-7b [K07898]
TBC1D15 (104140704): TBC1 domain family member 15 [K20168]
ATG9A (104144904): autophagy-related protein 9A [K17907]
OPA1 (104148786): dynamin-like 120 kDa protein, mitochondrial [K17079; EC 3.6.5.5]
VCP (104150891): transitional endoplasmic reticulum ATPase [K13525]
